CoA synthesis in Jatropha curcas
Subsystem of Jatropha curcas (marce2336/JcLipidWorflow), a genome-scale metabolic model of Jatropha curcas. It holds 3 reactions and 15 genes.

1. Pantothenate synthetase, EC 6.3.2.1
   Pantoate + ATP + beta-Alanine + H2O -> Pantothenate + AMP + 2 Hydrogen phosphate + 2 H+  (cytosol)
   Genes: PANC

2. dephosphoCoA_kinase, EC 2.7.1.33, 6.3.2.51, 4.1.1.36, 2.7.7.3, 2.7.1.24
   Pantothenate + 4 ATP + Cysteine + 2 H2O -> CoA + 3 H+ + CO2 + AMP + 4 Hydrogen phosphate + 2 ADP  (cytosol)
   Genes: (PANK2 or PANK1) and LOC105638860 and LOC105636928 and COAD and (LOC105642489 or LOC105644866)

3. Ketopantoate_hydroxymethyltransferase, EC 2.2.1.6, 1.1.1.86, 4.2.1.9, 2.1.2.11, 1.1.1.169
   2 Pyruvate + 2 NADH + 3 H+ + Methylene-tetrahydrofolate -> Pantoate + 2 NAD+ + CO2 + Tetrahydrofolate  (mitochondria)
   Genes: (LOC105636661 and LOC105639445 and CSR1) and (LOC105639577 or LOC105649652) and LOC105650373 and LOC105635429